Organism: Symmachiella dynata. Proteins placed by automatic annotation (unreviewed entries).

Sub-pathway: dUMP from dCTP
Step 1 of 1: dCTP deaminase (dUMP-forming) (EC 3.5.4.30). Genes: dcd (Mal52_14060, A0A517ZKG7)
  dCTP + 2 H2O = dUMP + NH4(+) + diphosphate [RHEA:19205]

Pathway: dUMP biosynthesis (pyrimidine metabolism) in Symmachiella dynata.
